One subsystem of EMBL GEMs Enterovibrio nigricans DSM 22720, a genome-scale metabolic model of Enterovibrio nigricans DSM 22720: 161 reactions and 163 genes.
The model file names no subsystems; reactions are grouped by the subsystem or pathway that their identifiers have in BiGG, VMH, KEGG or MetaCyc, so a group may be only a fragment of its pathway.

- Chorismate + L-Glutamine => 4-amino-4-deoxychorismate + L-Glutamate in the cytosol. 4-amino-4-deoxychorismate synthase (EC 2.6.1.85), encoded by WP_078751482.1 and WP_078753072.1.
- 4-amino-4-deoxychorismate => 4-Aminobenzoate + H+ + Pyruvate in the cytosol. 4-aminobenzoate synthase (EC 4.1.3.38), encoded by WP_078753558.1 or WP_078753559.1.
- 4-Aminobenzoate + 6-hydroxymethyl-dihydropterin pyrophosphate => Dihydropteroate + Diphosphate in the cytosol. Dihydropteroate synthase (EC 2.5.1.15), encoded by WP_078750634.1.
- ATP + Dihydropteroate + L-Glutamate => ADP + 7,8-Dihydrofolate + H+ + Phosphate in the cytosol. Dihydrofolate synthase (EC 6.3.2.17), encoded by WP_078751433.1.
- 7,8-Dihydrofolate + H+ + NADPH <=> NADP+ + 5,6,7,8-Tetrahydrofolate in the cytosol. Dihydrofolate reductase (EC 1.5.1.3), encoded by WP_078751073.1 or WP_078751883.1.
- Glyceraldehyde 3-phosphate + H+ + Pyruvate => CO2 + 1-deoxy-D-xylulose 5-phosphate in the cytosol. 1-deoxy-D-xylulose 5-phosphate synthase (EC 2.2.1.7), encoded by WP_078751140.1.
- 1-deoxy-D-xylulose 5-phosphate + H+ + NADPH => 2-C-methyl-D-erythritol 4-phosphate + NADP+ in the cytosol. 1-deoxy-D-xylulose reductoisomerase (EC 1.1.1.267), encoded by WP_078751754.1.
- 2-C-methyl-D-erythritol 4-phosphate + CTP + H+ => 4-(cytidine 5'-diphospho)-2-C-methyl-D-erythritol + Diphosphate in the cytosol. 2-C-methyl-D-erythritol 4-phosphate cytidylyltransferase (EC 2.7.7.60), encoded by WP_078750960.1.
- 4-(cytidine 5'-diphospho)-2-C-methyl-D-erythritol + ATP => 2-phospho-4-(cytidine 5'-diphospho)-2-C-methyl-D-erythritol + ADP + H+ in the cytosol. 4-(cytidine 5'-diphospho)-2-C-methyl-D-erythritol kinase (EC 2.7.1.148), encoded by WP_078751197.1.
- 2-phospho-4-(cytidine 5'-diphospho)-2-C-methyl-D-erythritol => 2-C-methyl-D-erythritol 2,4-cyclodiphosphate + CMP in the cytosol. 2-C-methyl-D-erythritol 2,4-cyclodiphosphate synthase (EC 4.6.1.12), encoded by WP_078750961.1.
- 2-C-methyl-D-erythritol 2,4-cyclodiphosphate + NADH => 1-hydroxy-2-methyl-2-(E)-butenyl 4-diphosphate + H2O + NAD+ in the cytosol. 2C-methyl-D-erythritol 2,4 cyclodiphosphate dehydratase, encoded by WP_078752652.1.
- H+ + 1-hydroxy-2-methyl-2-(E)-butenyl 4-diphosphate + NADH => Dimethylallyl diphosphate + H2O + NAD+ in the cytosol. 1-hydroxy-2-methyl-2-(E)-butenyl 4-diphosphate reductase (dmpp) (EC 1.17.1.2), encoded by WP_078750643.1 or WP_078751265.1.
- Dimethylallyl diphosphate + Isopentenyl diphosphate => Geranyl diphosphate + Diphosphate in the cytosol. Dimethylallyltranstransferase (EC 2.5.1.1), encoded by WP_078751141.1.
- Geranyl diphosphate + Isopentenyl diphosphate => Farnesyl diphosphate + Diphosphate in the cytosol. Geranyltranstransferase (EC 2.5.1.10), encoded by WP_078751141.1.
- Farnesyl diphosphate + H2O + Protoheme => Heme O + Diphosphate in the cytosol. Heme O synthase (EC 2.5.1.-), encoded by WP_078752101.1.
- Farnesyl diphosphate + 5 Isopentenyl diphosphate => All-trans-Octaprenyl diphosphate + 5 Diphosphate in the cytosol. Octaprenyl pyrophosphate synthase (EC 2.5.1.90), encoded by WP_078751068.1.
- 1,4-Dihydroxy-2-naphthoate + All-trans-Octaprenyl diphosphate => 2-Demethylmenaquinone 8 + CO2 + H+ + Diphosphate in the cytosol. 1,4-dihydroxy-2-naphthoate octaprenyltransferase, encoded by WP_078751519.1.
- 2-Demethylmenaquinone 8 + S-Adenosyl-L-methionine => S-Adenosyl-L-homocysteine + H+ + Menaquinone 8 in the cytosol. S-adenosylmethione:2-demethylmenaquinone methyltransferase, encoded by WP_078751520.1 or WP_078751562.1.
- L-Aspartate + Menaquinone 8 => H+ + Iminoaspartate + Menaquinol 8 in the cytosol. L-aspartate oxidase, encoded by WP_078750927.1.
- Dihydroxyacetone phosphate + Iminoaspartate => 2 H2O + Phosphate + Quinolinate in the cytosol. Quinolinate synthase (EC 2.5.1.72), encoded by WP_078752272.1.
- 2 H+ + 5-Phospho-alpha-D-ribose 1-diphosphate + Quinolinate => CO2 + Nicotinate D-ribonucleotide + Diphosphate in the cytosol. Nicotinate-nucleotide diphosphorylase (carboxylating) (EC 2.4.2.19), encoded by WP_078750831.1.
- 1,4-Dihydroxy-2-naphthoate + H+ + All-trans-Octaprenyl diphosphate => 2-Demethylmenaquinol 8 + CO2 + Diphosphate in the cytosol. 1,4-dihydroxy-2-naphthoate octaprenyltransferase (EC 2.5.1.74), encoded by WP_078751519.1.
- 2-Demethylmenaquinol 8 + S-Adenosyl-L-methionine => S-Adenosyl-L-homocysteine + H+ + Menaquinol 8 in the cytosol. S-adenosylmethione:2-demthylmenaquinole methyltransferase (menaquinone 8) (EC 2.1.1.163), encoded by WP_078751562.1.
- 4-Hydroxybenzoate + All-trans-Octaprenyl diphosphate => 3-Octaprenyl-4-hydroxybenzoate + Diphosphate in the cytosol. Hydroxybenzoate octaprenyltransferase (EC 2.5.1.39), encoded by WP_078752090.1.
- 3-Octaprenyl-4-hydroxybenzoate + H+ => 2-Octaprenylphenol + CO2 in the cytosol. Octaprenyl-hydroxybenzoate decarboxylase (EC 4.1.1.98), encoded by WP_078753269.1.
- 2-Octaprenylphenol + 0.5 O2 => 2-Octaprenyl-6-hydroxyphenol in the cytosol. 2-Octaprenylphenol hydroxylase, encoded by WP_078751564.1.
- Farnesyl diphosphate + 8 Isopentenyl diphosphate => 8 Diphosphate + Undecaprenyl diphosphate in the cytosol. Undecaprenyl diphosphate synthase (EC 2.5.1, 2.5.1.31, 2.5.1.), encoded by WP_078751756.1.
- Isopentenyl diphosphate <=> Dimethylallyl diphosphate in the cytosol. Isopentenyl-diphosphate D-isomerase (EC 5.3.3.2), encoded by WP_078752529.1.
- H+ + 1-hydroxy-2-methyl-2-(E)-butenyl 4-diphosphate + NADH => H2O + Isopentenyl diphosphate + NAD+ in the cytosol. 1-hydroxy-2-methyl-2-(E)-butenyl 4-diphosphate reductase (ipdp) (EC 1.17.1.2), encoded by WP_078750643.1 or WP_078751265.1.
- 2-C-methyl-D-erythritol 2,4-cyclodiphosphate + 2 Flavodoxin reduced + H+ => 2 Flavodoxin semi oxidized + 1-hydroxy-2-methyl-2-(E)-butenyl 4-diphosphate + H2O in the cytosol. 2C-methyl-D-erythritol 2,4 cyclodiphosphate dehydratase, encoded by (WP_078750670.1 and WP_078752652.1) or (WP_078752652.1 and WP_078753355.1).
- 1-deoxy-D-xylulose 5-phosphate + NAD+ + O-Phospho-4-hydroxy-L-threonine => CO2 + H+ + 2 H2O + NADH + Pyridoxine 5'-phosphate + Phosphate in the cytosol. Pyridoxine 5'-phosphate synthase, encoded by WP_078750936.1 and WP_078751077.1.
- O2 + Pyridoxine 5'-phosphate => Hydrogen peroxide + Pyridoxal 5'-phosphate in the cytosol. Pyridoxine 5'-phosphate oxidase (EC 1.4.3.5), encoded by WP_078752799.1 or WP_078754534.1.
- D-Alanine + Pyridoxal 5'-phosphate => Pyridoxamine 5'-phosphate + Pyruvate in the cytosol. D-alanine transaminase, encoded by WP_078751131.1 or WP_078753863.1 or (WP_078751131.1 and WP_078753863.1).
- H2O + O2 + Pyridoxamine 5'-phosphate => Hydrogen peroxide + Ammonium + Pyridoxal 5'-phosphate in the cytosol. Pyridoxamine 5'-phosphate oxidase (EC 1.4.3.5), encoded by WP_078752799.1 or WP_078754534.1.
- L-Alanine + Pyridoxal 5'-phosphate => Pyridoxamine 5'-phosphate + Pyruvate in the cytosol. Alanine transaminase, encoded by WP_078751131.1 or WP_078753863.1 or (WP_078751131.1 and WP_078753863.1).
- H2O + Pyridoxal 5'-phosphate => Phosphate + Pyridoxal in the cytosol. Pyridoxal 5-phosphate phosphatase (EC 3.1.3.74), encoded by WP_078754182.1.
- ATP + Pyridoxal => ADP + H+ + Pyridoxal 5'-phosphate in the cytosol. Pyridoxal kinase (EC 2.7.1.35), no gene assigned.
- ATP + L-Cysteine + 1-deoxy-D-xylulose 5-phosphate + L-Tyrosine => 4-Methyl-5-(2-phosphoethyl)-thiazole + L-Alanine + AMP + CO2 + H+ + H2O + Diphosphate + 4-Hydroxy-benzyl alcohol in the cytosol. Thiazole phosphate synthesis, encoded by WP_078751138.1 or (WP_078751145.1 and WP_078751146.1 and WP_078751552.1 and WP_078751554.1 and WP_078751555.1) or (WP_078751145.1 and WP_078751552.1 and WP_078751553.1 and WP_078751554.1 and WP_078751555.1 and WP_078752664.1).
- 2-Methyl-4-amino-5-hydroxymethylpyrimidine diphosphate + 4-Methyl-5-(2-phosphoethyl)-thiazole + H+ => Diphosphate + Thiamin monophosphate in the cytosol. Thiamine-phosphate diphosphorylase (EC 2.5.1.3), encoded by WP_078751551.1 or WP_078754797.1.
- ATP + Thiamin monophosphate => ADP + Thiamine diphosphate in the cytosol. Thiamine-phosphate kinase (EC 2.7.4.16), encoded by WP_078751138.1 or WP_078751145.1.
- 2-Oxoglutarate + H+ + Thiamine diphosphate => CO2 + Succinate semialdehyde-thiamin diphosphate anion in the cytosol. 2-oxoglutarate decarboxylase (EC 4.1.1.71), encoded by WP_078752725.1.
- Isochorismate + Succinate semialdehyde-thiamin diphosphate anion => 2-Succinyl-6-hydroxy-2,4-cyclohexadiene-1-carboxylate + Pyruvate + Thiamine diphosphate in the cytosol. 2-succinyl-6-hydroxy-2,4-cyclohexadiene 1-carboxylate synthase, encoded by WP_078752725.1.
- 2-Succinyl-6-hydroxy-2,4-cyclohexadiene-1-carboxylate => H2O + O-Succinylbenzoate in the cytosol. O-succinylbenzoate-CoA synthase (EC 4.2.1.113), encoded by WP_078752722.1.
- ATP + CoA + O-Succinylbenzoate => AMP + Diphosphate + O-Succinylbenzoyl-CoA in the cytosol. O-succinylbenzoate-CoA ligase (EC 6.2.1.26), encoded by WP_078752721.1.
- H+ + O-Succinylbenzoyl-CoA => 1,4-dihydroxy-2-napthoyl-CoA + H2O in the cytosol. 1,4-dihydroxy-2-napthoyl-CoA synthase, encoded by WP_078752723.1.
- 1,4-dihydroxy-2-napthoyl-CoA + H2O => CoA + 1,4-Dihydroxy-2-naphthoate + H+ in the cytosol. 1,4-dihydroxy-2-napthoyl-CoA thioesterase, encoded by WP_078752245.1.
- O-Succinylbenzoyl-CoA => CoA + 1,4-Dihydroxy-2-naphthoate in the cytosol. Naphthoate synthase (EC 4.1.3.36), encoded by WP_078752723.1 or WP_078753722.1.
- H2O + Thiamine diphosphate => H+ + Phosphate + Thiamin monophosphate in the cytosol. Thiamin pyrophosphatase (EC 3.6.1.15), encoded by WP_078753305.1.
- ATP + Dehydroglycine + 1-deoxy-D-xylulose 5-phosphate + H+ + IscS with bound sulfur + NADPH => 4-Methyl-5-(2-phosphoethyl)-thiazole + AMP + CO2 + 2 H2O + IscS sulfur acceptor protein + NADP+ + Diphosphate in the cytosol. Thiazole phosphate synthesis, encoded by WP_078751145.1 and WP_078751552.1 and WP_078751553.1 and WP_078751555.1 and WP_078752664.1.
- L-Cysteine + IscS sulfur acceptor protein => L-Alanine + IscS with bound sulfur in the cytosol. ISC Cysteine desulfuration, encoded by WP_078752664.1.
- [2Fe-1S] desulfurated iron-sulfur cluster + IscS with bound sulfur + IscU scaffold protein => 4 H+ + IscS sulfur acceptor protein + IscU with bound [2Fe-2S] cluster in the cytosol. ISC [2Fe-2S] regeneration, encoded by WP_078752663.1 and WP_078752664.1.
- FADH2 + 2 Fe2+ + 2 IscS with bound sulfur + IscU with bound [2Fe-2S] cluster => FAD + 6 H+ + 2 IscS sulfur acceptor protein + IscU with two bound [2Fe-2S] clusters in the cytosol. ISC [2Fe-2S] Synthesis II, encoded by WP_078751577.1 and WP_078752663.1 and WP_078752664.1.
- FADH2 + 2 H+ + IscU with two bound [2Fe-2S] clusters => FAD + IscU with bound [4Fe-4S] cluster in the cytosol. ISC [4Fe-4S] Reduction, encoded by WP_078752663.1.
- 4 H+ + IscU with bound [4Fe-4S] cluster => [4Fe-4S] iron-sulfur cluster + IscU scaffold protein in the cytosol. ISC [4Fe-4S] Transfer, encoded by WP_078752662.1 and WP_078752663.1.
- [4Fe-4S] iron-sulfur cluster + 2 S-Adenosyl-L-methionine + H+ + NAD+ + Octanoate (protein bound) => [2Fe-2S] iron-sulfur cluster + 2 5'-Deoxyadenosine + 2 Fe2+ + Lipoate (protein bound) + 2 L-Methionine + NADH in the cytosol. Lipoate synthase, encoded by WP_078751175.1.
- [2Fe-2S] iron-sulfur cluster + S-Adenosyl-L-methionine + Dethiobiotin => [2Fe-1S] desulfurated iron-sulfur cluster + Biotin + 5'-Deoxyadenosine + H+ + L-Methionine in the cytosol. Biotin synthase, encoded by WP_078753816.1.
- Dethiobiotin + 2 Sulfur <=> Biotin + Hydrogen sulfide in the cytosol. Biotin synthase (EC 2.8.1.6), no gene assigned.
- 5'-Deoxyadenosine + H2O => 5'-deoxyribose + Adenine in the cytosol. 5'-deoxyadenosine nuclosidase, encoded by WP_078750696.1.
- Fe2+ + Protoporphyrin => 2 H+ + Protoheme in the cytosol. Ferrochelatase (EC 4.99.1.1), encoded by WP_078752694.1.
- Fe2+ + Sirohydrochlorin => 3 H+ + Siroheme in the cytosol. Sirohydrochlorin ferrochelatase (EC 4.99.1.4), encoded by WP_078751051.1.
- 4 H+ + IscU with bound [2Fe-2S] cluster => [2Fe-2S] iron-sulfur cluster + IscU scaffold protein in the cytosol. ISC [2Fe-2S] Transfer, encoded by WP_078752662.1 and WP_078752663.1.
- IscS with bound sulfur + MoaD Protein with bound AMP + NADH => AMP + IscS sulfur acceptor protein + MoaD Protein with thiocarboxylate + NAD+ in the cytosol. MoaD sulfuration (nadh, assumed), encoded by WP_078751332.1 and WP_078752664.1.
- Cyclic pyranopterin monophosphate + Cu2+ + 2 MoaD Protein with thiocarboxylate => 5 H+ + 2 MoaD Protein with carboxylate + Molybdopterin in the cytosol. Molybdopterin synthase, encoded by WP_078751331.1 and WP_078751332.1.
- ATP + H+ + MoaD Protein with carboxylate => MoaD Protein with bound AMP + Diphosphate in the cytosol. Molybdopterin synthase sulfurylase, encoded by WP_078751791.1 or WP_078754116.1.
- ATP + H+ + Molybdopterin => Adenylated molybdopterin + Diphosphate in the cytosol. Molybdopterin adenylyltransferase (EC 2.7.7.75), encoded by WP_078751334.1.
- Molybdenum cofactor + Adenylated molybdopterin => AMP + Bis-molybdenum cofactor + Cu2+ in the cytosol. Bis-molybdenum cofactor synthase, encoded by WP_078754117.1.
- Bis-molybdenum cofactor + GTP + H+ => Bis-molybdopterin mono-guanine dinucleotide + Diphosphate in the cytosol. Bis-molybdopterin guanine dinucleotide synthase (single GDP), encoded by WP_078751666.1 or WP_078751673.1 or WP_078752053.1 or (WP_078751666.1 and WP_078752053.1).
- Bis-molybdopterin mono-guanine dinucleotide + GTP + H+ => Bis-molybdopterin guanine dinucleotide + Diphosphate in the cytosol. Bis-molybdopterin guanine dinucleotide synthase, encoded by WP_078751666.1 or WP_078751673.1 or WP_078752053.1 or (WP_078751666.1 and WP_078752053.1).
- 2 H+ + Molybdate + Adenylated molybdopterin => AMP + Cu2+ + H2O + Molybdenum cofactor in the cytosol. Molybdenum cofactor synthase, encoded by WP_078754117.1.
- ATP + L-Cysteine + L-Glutamate => ADP + Gamma-L-Glutamyl-L-cysteine + H+ + Phosphate in the cytosol. Gamma-glutamylcysteine synthetase (EC 6.3.2.2), encoded by WP_078750977.1.
- ATP + Gamma-L-Glutamyl-L-cysteine + Glycine => ADP + Reduced glutathione + H+ + Phosphate in the cytosol. Glutathione synthetase (EC 6.3.2.3), encoded by WP_078750908.1.
- Formaldehyde + Reduced glutathione <=> Hydroxymethylglutathione in the cytosol. Formaldehyde glutathione ligase (spontaneous) (EC 4.4.1.22), spontaneous (no gene).
- Hydroxymethylglutathione + NAD+ <=> S-Formylglutathione + H+ + NADH in the cytosol. Formaldehyde dehydrogenase (EC 1.1.1, 1.1.1.284), encoded by WP_078751120.1.
- S-Formylglutathione + H2O => Formate + Reduced glutathione + H+ in the cytosol. S-Formylglutathione hydralase (EC 3.1.2.12), encoded by WP_078751119.1.
- Oxidized glutathione + H+ + NADPH <=> 2 Reduced glutathione + NADP+ in the cytosol. Glutathione oxidoreductase (EC 1.8.1.7), encoded by WP_078753263.1.
- ATP + L-Glutamate + TRNA (Glu) => AMP + L-Glutamyl-tRNA(Glu) + Diphosphate in the cytosol. Glutamyl-tRNA synthetase (EC 6.1.1.24), encoded by WP_078750857.1 or WP_078751345.1.
- L-Glutamyl-tRNA(Glu) + H+ + NADPH => L-Glutamate 1-semialdehyde + NADP+ + TRNA (Glu) in the cytosol. Glutamyl-tRNA reductase (EC 1.2.1.70), encoded by WP_078751198.1.
- L-Glutamate 1-semialdehyde <=> 5-Amino-4-oxopentanoate in the cytosol. Glutamate-1-semialdehyde aminotransferase (EC 5.4.3.8), encoded by WP_078750705.1.
- 2 5-Amino-4-oxopentanoate => H+ + 2 H2O + Porphobilinogen in the cytosol. Porphobilinogen synthase (EC 4.2.1.24), encoded by WP_078751569.1.
- H2O + 4 Porphobilinogen => Hydroxymethylbilane + 4 Ammonium in the cytosol. Hydroxymethylbilane synthase (EC 4.3.1.8), encoded by WP_078751638.1.
- Hydroxymethylbilane => H2O + Uroporphyrinogen III in the cytosol. Uroporphyrinogen-III synthase (EC 4.2.1.75), encoded by WP_078751575.1.
- 2 S-Adenosyl-L-methionine + Uroporphyrinogen III => 2 S-Adenosyl-L-homocysteine + Dihydrosirohydrochlorin + H+ in the cytosol. Uroporphyrinogen methyltransferase (EC 2.1.1.107), encoded by WP_078751051.1 or WP_078751574.1.
- Dihydrosirohydrochlorin + NAD+ => H+ + NADH + Sirohydrochlorin in the cytosol. Sirohydrochlorin dehydrogenase (NAD) (EC 1.3.1.76), encoded by WP_078751051.1.
- 4 H+ + Uroporphyrinogen III => 4 CO2 + Coproporphyrinogen III in the cytosol. Uroporphyrinogen decarboxylase (uroporphyrinogen III) (EC 4.1.1.37), encoded by WP_078752000.1.
- Coproporphyrinogen III + 2 H+ + O2 => 2 CO2 + 2 H2O + Protoporphyrinogen IX in the cytosol. Coproporphyrinogen oxidase (O2 required) (EC 1.3.3.3), encoded by WP_078750691.1 or WP_078753461.1 or WP_078754080.1.
- 1.5 O2 + Protoporphyrinogen IX => 3 H2O + Protoporphyrin in the cytosol. Protoporphyrinogen oxidase (aerobic) (EC 1.3.3.4), encoded by WP_078751200.1 or WP_078753940.1.
- 3 Fumarate + Protoporphyrinogen IX => Protoporphyrin + 3 Succinate in the cytosol. Protoporphyrinogen oxidase (anaerobic) (EC 1.3.3.4), encoded by WP_078753940.1.
- 2 S-Adenosyl-L-methionine + Coproporphyrinogen III => 2 CO2 + 2 5'-Deoxyadenosine + 2 L-Methionine + Protoporphyrinogen IX in the cytosol. Oxygen Independent coproporphyrinogen-III oxidase (EC 1.3.99.22), encoded by WP_078750898.1 or WP_078751602.1.
- L-Glutamate + 2-Oxo-3-hydroxy-4-phosphobutanoate <=> 2-Oxoglutarate + O-Phospho-4-hydroxy-L-threonine in the cytosol. O-Phospho-4-hydroxy-L-threonine:2-oxoglutarate aminotransferase (EC 2.6.1.52), encoded by WP_078751271.1.
- 2-Oxoglutarate + H+ + Isochorismate => 2-succinyl-5-enolpyruvyl-6-hydroxy-3-cyclohexene-1-carboxylate + CO2 in the cytosol. 2-succinyl-5-enolpyruvyl-6-hydroxy-3-cyclohexene-1-carboxylate synthase (EC 2.2.1.9), encoded by WP_078752725.1.
- 2-succinyl-5-enolpyruvyl-6-hydroxy-3-cyclohexene-1-carboxylate => 2-Succinyl-6-hydroxy-2,4-cyclohexadiene-1-carboxylate + Pyruvate in the cytosol. 2-succinyl-6-hydroxy-2,4-cyclohexadiene 1-carboxylate synthase (EC 4.2.99.20), encoded by WP_078752724.1.
- H2O + O-Phospho-4-hydroxy-L-threonine => 4-Hydroxy-L-threonine + Phosphate in the cytosol. 4-Hydroxy-L-threonine synthase (EC 4.2.3.1), encoded by WP_078750682.1.
- 4-Hydroxy-L-threonine + ATP => ADP + H+ + O-Phospho-4-hydroxy-L-threonine in the cytosol. 4-Hydroxy-L-threonine kinase (EC 2.7.1), encoded by WP_078750683.1.
- 5-amino-1-(5-phospho-D-ribosyl)imidazole + H2O => 4-Amino-2-methyl-5-phosphomethylpyrimidine + 2 Formate + 4 H+ in the cytosol. 4-amino-2-methyl-5-phosphomethylpyrimidine synthetase, encoded by WP_078751550.1.
- 4-Amino-2-methyl-5-phosphomethylpyrimidine + ATP => 2-Methyl-4-amino-5-hydroxymethylpyrimidine diphosphate + ADP in the cytosol. Phosphomethylpyrimidine kinase (EC 2.7.4.7), encoded by WP_078754797.1.
- 2-Methyl-4-amino-5-hydroxymethylpyrimidine diphosphate + H2O => 4-Amino-2-methyl-5-phosphomethylpyrimidine + H+ + Phosphate in the cytosol. 2-Methyl-4-amino-5-hydroxymethylpyrimidine diphosphatase, encoded by WP_078753305.1.
- 5-amino-1-(5-phospho-D-ribosyl)imidazole + H2O + NAD+ => 4-Amino-2-methyl-5-phosphomethylpyrimidine + 2 Formate + 3 H+ + NADH in the cytosol. 4-amino-2-methyl-5-phosphomethylpyrimidine synthetase, encoded by WP_078751550.1.
- L-Aspartate + Ubiquinone-8 => H+ + Iminoaspartate + Ubiquinol-8 in the cytosol. L-aspartate oxidase, encoded by WP_078750927.1.
- L-Aspartate + Fumarate => H+ + Iminoaspartate + Succinate in the cytosol. L-aspartate oxidase (EC 1.5.99), encoded by WP_078750927.1.
- L-Aspartate + O2 => H+ + Hydrogen peroxide + Iminoaspartate in the cytosol. L-aspartate oxidase (EC 1.4.3.16), encoded by WP_078750927.1.
- L-Cysteine + Dethiobiotin => L-Alanine + Biotin + 2 H+ in the cytosol. Biotin synthase (ala-L producing), encoded by WP_078753816.1.
- S-Adenosyl-L-methionine + Dethiobiotin + Sulfur => Biotin + 5'-Deoxyadenosine + H+ + L-Methionine in the cytosol. Biotin synthase (EC 2.8.1.6), encoded by WP_078753816.1.
- ATP + Cobinamide + H+ <=> Adenosyl cobinamide + Inorganic triphosphate in the cytosol. Cobinamide adenyltransferase (EC 2.5.1.17), encoded by WP_078751295.1.
- ATP + Cob(I)alamin + H+ <=> Adenosylcobalamin + Inorganic triphosphate in the cytosol. Cob(I)alamin adenosyltransferase (EC 2.5.1.17), encoded by WP_078751295.1.
- ATP + Cobinamide + H2O => Adenosyl cobinamide + Phosphate + Diphosphate in the cytosol. Cobinamide adenyltransferase, encoded by WP_078751295.1.
- ATP + Cob(I)alamin + H2O => Adenosylcobalamin + Phosphate + Diphosphate in the cytosol. Cob(I)alamin adenosyltransferase (EC 2.5.1.17), encoded by WP_078751295.1.
- Chorismate => 4-Hydroxybenzoate + Pyruvate in the cytosol. Chorismate pyruvate lyase (EC 4.1.3.40), encoded by WP_078752089.1.
- GTP + H2O => Cyclic pyranopterin monophosphate + Diphosphate in the cytosol. Cyclic pyranopterin monophosphate synthase (EC 4.1.99.18), encoded by WP_078751333.1 and WP_078751335.1.
- D-Ribulose 5-phosphate => 3,4-dihydroxy-2-butanone 4-phosphate + Formate + H+ in the cytosol. 3,4-Dihydroxy-2-butanone-4-phosphate synthase (EC 4.1.99.12), encoded by WP_078751135.1 or WP_078752603.1 or WP_078753166.1.
- 4-(1-D-Ribitylamino)-5-aminouracil + 3,4-dihydroxy-2-butanone 4-phosphate => 6,7-Dimethyl-8-(1-D-ribityl)lumazine + 2 H2O + Phosphate in the cytosol. Riboflavin synthase (EC 2.5.1.78), encoded by WP_078751136.1 or WP_078754247.1.
- 2 6,7-Dimethyl-8-(1-D-ribityl)lumazine => 4-(1-D-Ribitylamino)-5-aminouracil + Riboflavin in the cytosol. Riboflavin synthase (EC 2.5.1.9), encoded by WP_078751133.1 or WP_078751136.1.
- H+ + NADPH + Riboflavin => NADP+ + Reduced riboflavin in the cytosol. Flavin reductase (EC 1.5.1.41), encoded by WP_078753270.1 or (WP_078751037.1 and WP_078751038.1).
- H+ + NADH + Riboflavin => NAD+ + Reduced riboflavin in the cytosol. Flavin reductase (NAD) (EC 1.5.1.41), encoded by WP_078753270.1.
- ATP + Riboflavin => ADP + FMN + H+ in the cytosol. Riboflavin kinase (EC 2.7.1.26), encoded by WP_078750647.1.
- ATP + FMN + H+ => FAD + Diphosphate in the cytosol. FMN adenylyltransferase (EC 2.7.7.2), encoded by WP_078750647.1.
- FMN + H+ + NADH => Reduced FMN + NAD+ in the cytosol. FMN reductase (EC 1.5.1.42), encoded by WP_078751850.1 or WP_078753270.1.
- FMN + H+ + NADPH => Reduced FMN + NADP+ in the cytosol. FMN reductase (EC 1.5.1.39), encoded by WP_078753270.1 or (WP_078751037.1 and WP_078751038.1).
- 2,3-dihydroxybenzoylserine + H2O => 2,3-Dihydroxybenzoate + L-Serine in the cytosol. 2,3-dihydroxybenzoylserine hydrolase, no gene assigned.
- 2,3-Dihydroxybenzoate + ATP + H+ => (2,3-Dihydroxybenzoyl)adenylate + Diphosphate in the cytosol. 2,3-dihydroxybenzoate adenylate synthase (EC 2.7.7.58), no gene assigned.
- 3 (2,3-Dihydroxybenzoyl)adenylate + 3 L-seryl-AMP => 6 AMP + Enterochelin + 9 H+ in the cytosol. Enterochelin synthase, encoded by WP_078753314.1 or WP_078753762.1.
- ATP + H+ + L-Serine <=> Diphosphate + L-seryl-AMP in the cytosol. (L-seryl)adenylate synthase, encoded by WP_078751544.1 or WP_078752146.1 or WP_078753417.1.
- D-Erythrose 4-phosphate + H2O + NAD+ <=> 4-Phospho-D-erythronate + 2 H+ + NADH in the cytosol. Erythrose 4-phosphate dehydrogenase (EC 1.2.1.72), encoded by WP_078750914.1 or WP_078751683.1 or WP_078751856.1.
- 4-Phospho-D-erythronate + NAD+ <=> H+ + NADH + 2-Oxo-3-hydroxy-4-phosphobutanoate in the cytosol. Erythronate 4-phosphate (4per) dehydrogenase (EC 1.1.1.290), encoded by WP_078751428.1.
- FAD + H+ + NADH => FADH2 + NAD+ in the cytosol. FAD reductase (EC 1.5.1.45), encoded by WP_078753270.1.
- FAD + H+ + NADPH => FADH2 + NADP+ in the cytosol. FAD reductase (EC 1.5.1.45), encoded by WP_078751037.1 and WP_078751038.1.
- FADH2 + 2 Fe3+ => FAD + 2 Fe2+ + 2 H+ in the cytosol. Fe(III) reduction, encoded by WP_078753270.1.
- ATP + GDP => AMP + H+ + Guanosine 3',5'-bis(diphosphate) in the cytosol. GDP diphosphokinase (EC 2.7.6.5), encoded by WP_078750945.1 or WP_078752115.1 or WP_078753476.1.
- H2O + Guanosine 3',5'-bis(diphosphate) => GDP + Diphosphate in the cytosol. Guanosine-3',5'-bis(diphosphate) 3'-diphosphatase (EC 3.1.7.2), encoded by WP_078752115.1.
- GTP + H2O => 2-Amino-4-hydroxy-6-(erythro-1,2,3-trihydroxypropyl)dihydropteridine triphosphate + Formate + H+ in the cytosol. GTP cyclohydrolase I (EC 3.5.4.16), encoded by WP_078754118.1.
- 2-Amino-4-hydroxy-6-(erythro-1,2,3-trihydroxypropyl)dihydropteridine triphosphate + H2O => Dihydroneopterin monophosphate + H+ + Diphosphate in the cytosol. Dihydroneopterin triphosphate pyrophosphatase (EC 3.6.1.67), encoded by WP_078750659.1 or WP_078750823.1 or WP_078751639.1 or WP_078751862.1 or WP_078752165.1 or WP_078753290.1.
- Dihydroneopterin monophosphate + H2O => Dihydroneopterin + Phosphate in the cytosol. Dihydroneopterin monophosphate dephosphorylase (EC 3.6.1.-), encoded by WP_078750659.1 or WP_078751639.1 or WP_078753290.1.
- Dihydroneopterin <=> 6-hydroxymethyl dihydropterin + Glycolaldehyde in the cytosol. Dihydroneopterin aldolase reversible (EC 4.1.2.25), encoded by WP_078752508.1.
- 6-hydroxymethyl dihydropterin + ATP => 6-hydroxymethyl-dihydropterin pyrophosphate + AMP + H+ in the cytosol. 6-hydroxymethyl-dihydropterin pyrophosphokinase (EC 2.7.6.3), encoded by WP_078750855.1 or WP_078752509.1.
- GTP + 3 H2O => 2,5-Diamino-6-(ribosylamino)-4-(3H)-pyrimidinone 5'-phosphate + Formate + 2 H+ + Diphosphate in the cytosol. GTP cyclohydrolase II (25drapp) (EC 3.5.4.25), encoded by WP_078752603.1.
- 2,5-Diamino-6-(ribosylamino)-4-(3H)-pyrimidinone 5'-phosphate + H+ + H2O => 5-Amino-6-(5'-phosphoribosylamino)uracil + Ammonium in the cytosol. Diaminohydroxyphosphoribosylaminopryrimidine deaminase (25drapp) (EC 3.5.4.26), encoded by WP_078751132.1.
- 5-Amino-6-(5'-phosphoribosylamino)uracil + H+ + NADPH => 5-Amino-6-(5'-phosphoribitylamino)uracil + NADP+ in the cytosol. 5-amino-6-(5-phosphoribosylamino)uracil reductase (EC 1.1.1.193), encoded by WP_078751132.1.
- 5-Amino-6-(5'-phosphoribitylamino)uracil + H2O => 4-(1-D-Ribitylamino)-5-aminouracil + Phosphate in the cytosol. Pyrimidine phosphatase (EC 3.1.3.-), encoded by WP_078750685.1.
- ATP + GTP => AMP + Guanosine 3'-diphosphate 5'-triphosphate + H+ in the cytosol. GTP diphosphokinase (EC 2.7.6.5), encoded by WP_078750945.1 or WP_078753476.1.
- Guanosine 3'-diphosphate 5'-triphosphate + H2O => GTP + Diphosphate in the cytosol. Guanosine 3'-diphosphate 5'-triphosphate 3'-diphosphatase (EC 3.1.7.2), encoded by WP_078752115.1.
- Guanosine 3'-diphosphate 5'-triphosphate + H2O => H+ + Phosphate + Guanosine 3',5'-bis(diphosphate) in the cytosol. Guanosine-5'-triphosphate,3'-diphosphate diphosphatase (EC 3.6.1.40), encoded by WP_078753200.1 or WP_078753265.1.
- 4-Methyl-5-(2-hydroxyethyl)-thiazole + ATP => 4-Methyl-5-(2-phosphoethyl)-thiazole + ADP + H+ in the cytosol. Hydroxyethylthiazole kinase (EC 2.7.1.50), encoded by WP_078754796.1.
- 4-Amino-5-hydroxymethyl-2-methylpyrimidine + ATP => 4-Amino-2-methyl-5-phosphomethylpyrimidine + ADP + H+ in the cytosol. Hydroxymethylpyrimidine kinase (ATP) (EC 2.7.1.49), encoded by WP_078754195.1 or WP_078754797.1.
- Chorismate <=> Isochorismate in the cytosol. Isochorismate synthase (EC 5.4.4.2), encoded by WP_078752726.1.
- H+ + Octanoyl-ACP (n-C8:0ACP) => Acyl carrier protein + Octanoate (protein bound) in the cytosol. Lipoyl(octanoyl) transferase, encoded by WP_078751176.1.
- 3-Methyl-2-oxobutanoate + H2O + 5,10-Methylenetetrahydrofolate => 2-Dehydropantoate + 5,6,7,8-Tetrahydrofolate in the cytosol. 3-methyl-2-oxobutanoate hydroxymethyltransferase (EC 2.1.2.11), encoded by WP_078750854.1.
- 2-Dehydropantoate + H+ + NADPH => NADP+ + (R)-Pantoate in the cytosol. 2-dehydropantoate 2-reductase (EC 1.1.1.169), encoded by WP_078751147.1 or WP_078754579.1.
- Beta-Alanine + ATP + (R)-Pantoate => AMP + H+ + (R)-Pantothenate + Diphosphate in the cytosol. Pantothenate synthase (EC 6.3.2.1), encoded by WP_078750853.1.
- ATP + (R)-Pantothenate => D-4'-Phosphopantothenate + ADP + H+ in the cytosol. Pantothenate kinase (EC 2.7.1.33), encoded by WP_078754559.1.
- D-4'-Phosphopantothenate + CTP + L-Cysteine => N-((R)-4-Phosphopantothenoyl)-L-cysteine + CMP + H+ + Diphosphate in the cytosol. Phosphopantothenate-cysteine ligase (EC 6.3.2.5), encoded by WP_078752123.1.
- N-((R)-4-Phosphopantothenoyl)-L-cysteine + H+ => CO2 + Pantetheine 4'-phosphate in the cytosol. Phosphopantothenoylcysteine decarboxylase (EC 4.1.1.36), encoded by WP_078752123.1.
- ATP + H+ + Pantetheine 4'-phosphate => Dephospho-CoA + Diphosphate in the cytosol. Pantetheine-phosphate adenylyltransferase (EC 2.7.7.3), encoded by WP_078752151.1.
- ATP + Dephospho-CoA => ADP + CoA + H+ in the cytosol. Dephospho-CoA kinase (EC 2.7.1.24), encoded by WP_078750826.1.
- H2O + NAD+ => AMP + 2 H+ + NMN in the cytosol. NAD diphosphatase (EC 3.6.1.9), encoded by WP_078751954.1 or WP_078754204.1.
- ATP + NAD+ => ADP + H+ + NADP+ in the cytosol. NAD kinase (EC 2.7.1.23), encoded by WP_078753209.1.
- ATP + Deamino-NAD+ + Ammonium => AMP + H+ + NAD+ + Diphosphate in the cytosol. NAD synthase (nh3) (EC 6.3.1.5), encoded by WP_078753475.1 or WP_078754747.1.
- H2O + NMN => Phosphate + N Ribosylnicotinamide C11H15N2O5 in the extracellular space. Nmn hydrolysis (EC 3.1.3.5), encoded by WP_078751038.1 or WP_078753808.1.
- H2O + Nicotinamide => Nicotinate + Ammonium in the cytosol. Nicotinamidase (EC 3.5.1.19), encoded by WP_078753883.1 or WP_078754554.1.
- ATP + H2O + Nicotinate + 5-Phospho-alpha-D-ribose 1-diphosphate => ADP + Nicotinate D-ribonucleotide + Phosphate + Diphosphate in the cytosol. Nicotinic acid mononucleotide pyrophosphorylase (EC 6.3.4.21), encoded by WP_078752366.1.
- ATP + H+ + Octanoate (n-C8:0) => AMP + Octanoate (protein bound) + Diphosphate in the cytosol. Octanoate non-lipoylated apo domain ligase, encoded by WP_078750609.1.
- ATP + Thiamin => ADP + H+ + Thiamin monophosphate in the cytosol. Thiamine kinase (EC 2.7.1.89), encoded by WP_078752581.1.
- S-Adenosyl-L-methionine + NADPH + L-Tyrosine => P-Cresol + 5'-Deoxyadenosine + Dehydroglycine + H+ + L-Methionine + NADP+ in the cytosol. Tyrosine lyase (EC 4.1.99.19), encoded by WP_078751554.1.

Subsystem: Cofactor and Prosthetic Group Biosynthesis